Phospholipid metabolism in Cellulomonas cellasea DSM 20118

Class: Lipid metabolism. Proteins placed by automatic annotation (unreviewed entries).

Other members. Genes: Q760_12980 (A0A0A0B8N2)
